Betaine biosynthesis via choline pathway in Celerinatantimonas diazotrophica

Class: Amine and polyamine biosynthesis. Proteins placed by automatic annotation (unreviewed entries).

Sub-pathway: betaine from betaine aldehyde
Step 1 of 1: betaine-aldehyde dehydrogenase (EC 1.2.1.8); choline dehydrogenase (EC 1.1.99.1). Genes: betA (EV690_0528, A0A4R1KAM2)
  betaine aldehyde + NAD(+) + H2O = glycine betaine + NADH + 2 H(+) [RHEA:15305]
  choline + A = betaine aldehyde + AH2 [RHEA:17433]
Step 1 of 1: betaine-aldehyde dehydrogenase (EC 1.2.1.8). Genes: betB (EV690_0529, A0A4R1K9K5)
  betaine aldehyde + NAD(+) + H2O = glycine betaine + NADH + 2 H(+) [RHEA:15305]
  betaine aldehyde + NADP(+) + H2O = glycine betaine + NADPH + 2 H(+) [RHEA:30067]

Not placed at a step:
Other members. Genes: betI (EV690_0530, A0A4R1KD14)
